DUMP biosynthesis in Eudromia elegans

Class: Pyrimidine metabolism. Proteins placed by automatic annotation (unreviewed entries).

Sub-pathway: dUMP from dCTP (dUTP route)
Step 2 of 2: dUTP diphosphatase (EC 3.6.1.23). Genes: Dut (EUDELE_R03927, A0A7K7UVK4)
  dUTP + H2O = dUMP + diphosphate + H(+) [RHEA:10248]

Not placed at a step:
Other members. Genes: Ervk9_6 (EUDELE_R05283, A0A7K7VS72), Ervk9_4 (EUDELE_R11471, A0A7K7VS73)
